Organism: Brevibacillus fortis. Proteins placed by automatic annotation (unreviewed entries).

Sub-pathway: 5-phospho-alpha-D-ribose 1-diphosphate from D-ribose 5-phosphate (route I)
Step 1 of 1: ribose-phosphate diphosphokinase (EC 2.7.6.1). Genes: prs (C7R93_01375, A0A2P7VNE7)
  D-ribose 5-phosphate + ATP = 5-phospho-alpha-D-ribose 1-diphosphate + AMP + H(+) [RHEA:15609]

Not placed at a step:
Member: phosphopentomutase (EC 5.4.2.7). Genes: deoB (C7R93_04130, A0A2P7VL01)
  2-deoxy-alpha-D-ribose 1-phosphate = 2-deoxy-D-ribose 5-phosphate [RHEA:27658]
  alpha-D-ribose 1-phosphate = D-ribose 5-phosphate [RHEA:18793]

Pathway: 5-phospho-alpha-D-ribose 1-diphosphate biosynthesis (metabolic intermediate biosynthesis) in Brevibacillus fortis.
